Organism: Manihot esculenta
Source: MapMan bin assignment (MapMan store resource 540)

Genes assigned to this bin (1):
- LOC110621806 (histone acetyltransferase TAP1)

MapMan bin: Photosynthesis > photophosphorylation > photosystem II > photosynthetic acclimation > regulatory acetylation > lysine acetyltransferase (NSI)
Identifier: 1.1.1.5.2.1
Parent bin: Photosynthesis > photophosphorylation > photosystem II > photosynthetic acclimation > regulatory acetylation
